AMP biosynthesis via salvage pathway in Modicisalibacter ilicicola DSM 19980

Class: Purine metabolism. Proteins placed by automatic annotation (unreviewed entries).

Sub-pathway: AMP from ADP
Step 1 of 1: adenylate kinase (EC 2.7.4.3). Genes: adk (SAMN02745148_00698, A0A1M4UMX8)
  AMP + ATP = 2 ADP [RHEA:12973]

Sub-pathway: AMP from adenine
Step 1 of 1: adenine phosphoribosyltransferase (EC 2.4.2.7). Genes: apt (SAMN02745148_01887, A0A1M4Z7M4)
  AMP + diphosphate = 5-phospho-alpha-D-ribose 1-diphosphate + adenine [RHEA:16609]
